A KEGG organism pathway
Organism: Caenorhabditis briggsae (nematode) (Eukaryotes > Animals > other Ecdysozoa > Nematodes)
The steps and any description are KEGG's general ones. This genome's genes are matched to them by orthology.

Interactions and regulation (reference wiring, genes placed by orthology):
Cbr-lam-3 group (Cbr-lam-3, Cbr-epi-1, Cbr-lam-1, Cbr-lam-2) activates Cbr-pat-3.
Cbr-let-2 activates Cbr-pat-3.
Cbr-lam-3 group activates Cbr-pat-3.
Cbr-let-2 activates Cbr-pat-3.
Cbr-lam-3 group activates Cbr-pat-3.
Cbr-lam-3 group activates Cbr-pat-3.
Cbr-let-2 activates Cbr-pat-3.
Cbr-let-2 activates Cbr-pat-3.
Cbr-lam-3 group activates Cbr-pat-3.
Cbr-let-2 group (Cbr-let-2, Cbr-lam-3, Cbr-epi-1, Cbr-lam-1, Cbr-lam-2) activates Cbr-pat-3.
Cbr-pat-3 activates CBG_10541 [FLNA]/Cbr-fln-2.1, CBG_25184 [TLN], Cbr-deb-1, Cbr-atn-1, Cbr-unc-112, the complex of Cbr-pat-6 + Cbr-unc-97/Cbr-pin-2 + Cbr-pat-4, Cbr-kin-32 and Cbr-src-1.
Cbr-deb-1 activates CBG_02161 [ACTB_G1] group (CBG_02161 [ACTB_G1], CBG_02162 [ACTB_G1], CBG_02165 [ACTB_G1], CBG_02167 [ACTB_G1], CBG_02169 [ACTB_G1], CBG_14574 [ACTB_G1], Cbr-act-5, CBG_23090 [ACTB_G1], Cbr-act-2, CBG_24444 [ACTB_G1], CBG_24445 [ACTB_G1], CBG_29119 [ACTB_G1]).
CBG_25184 [TLN] activates CBG_02161 [ACTB_G1] group.
CBG_10541 [FLNA]/Cbr-fln-2.1 activates CBG_02161 [ACTB_G1] group.
The complex of Cbr-pat-6 + Cbr-unc-97/Cbr-pin-2 + Cbr-pat-4 activates CBG_02161 [ACTB_G1] group.
Cbr-atn-1 activates CBG_02161 [ACTB_G1] group.
Cbr-src-1 activates Cbr-aap-1/Cbr-age-1.
Cbr-aap-1/Cbr-age-1 indirectly activates CBG_00206 [AKT]/Cbr-akt-1.
CBG_00206 [AKT]/Cbr-akt-1 activates Cbr-let-363 by phosphorylation.
Cbr-kin-32 activates Cbr-aap-1/Cbr-age-1.
Cbr-pat-4 inhibits CBG_07560 [GSK3B]/Cbr-gsk-3/CBG_20633 [GSK3B] by phosphorylation.
Cbr-pat-4 activates CBG_00206 [AKT]/Cbr-akt-1 by phosphorylation.
CBG_07560 [GSK3B]/Cbr-gsk-3/CBG_20633 [GSK3B] inhibits Cbr-wrm-1/Cbr-bar-1/Cbr-hmp-2 by phosphorylation.
Cbr-wrm-1/Cbr-bar-1/Cbr-hmp-2 indirectly activates Cbr-cyd-1.
CBG_15031 [RAC1]/Cbr-mig-2 indirectly activates CBG_02161 [ACTB_G1] group.
Cbr-crp-1/Cbr-cdc-42 indirectly activates CBG_02161 [ACTB_G1] group.
Cbr-let-23 group (Cbr-let-23, CBG_17535 [FLT1], Cbr-ver-3, CBG_10839 [MET]) binds Cbr-nck-1.
Cbr-nck-1 binds Cbr-unc-97/Cbr-pin-2.

Genes:
Cbr-let-2 (CBG_16372): Protein CBR-LET-2 [K06237]
Cbr-lam-3 (CBG_24338): Protein CBR-LAM-3 [K05637]
Cbr-epi-1 (CBG_04423): Protein CBR-EPI-1 [K06240]
Cbr-lam-1 (CBG_20003): Protein CBR-LAM-1 [K05636]
Cbr-lam-2 (CBG_10982): Protein CBR-LAM-2 [K05635]
Cbr-pat-3 (CBG_03601): Protein CBR-PAT-3 [K05719]
CBG_10541: Protein CBG10541 [K04437]
Cbr-fln-2.1 (CBG_16142): Protein CBR-FLN-2.1 [K04437]
CBG_25184: Protein CBG25184 [K06271]
Cbr-deb-1 (CBG_05763): Protein CBR-DEB-1, isoform a [K05700]
Cbr-atn-1 (CBG_23504): Protein CBR-ATN-1 [K05699]
Cbr-unc-112 (CBG_04558): Protein CBR-UNC-112 [K17083]
Cbr-pat-6 (CBG_22549): Protein CBR-PAT-6 [K06275]
Cbr-pat-4 (CBG_15792): Protein CBR-PAT-4 [K06272; EC 2.7.11.1]
Cbr-unc-97 (CBG_14705): Protein CBR-UNC-97 [K23354]
Cbr-pin-2 (CBG_22312): Protein CBR-PIN-2 [K23354]
CBG_02161: Protein CBG02161 [K05692]
CBG_02162: Protein CBG02162 [K05692]
CBG_02165: Protein CBG02165 [K05692]
CBG_02167: Protein CBG02167 [K05692]
CBG_02169: Protein CBG02169 [K05692]
CBG_14574: Protein CBG14574 [K05692]
Cbr-act-5 (CBG_18256): Protein CBR-ACT-5 [K05692]
CBG_23090: Protein CBG23090 [K05692]
Cbr-act-2 (CBG_23091): Protein CBR-ACT-2 [K05692]
CBG_24444: Protein CBG24444 [K05692]
CBG_24445: Protein CBG24445 [K05692]
CBG_29119: Protein CBG29119 [K05692]
CBG_15031: Protein CBG15031 [K04392]
Cbr-mig-2 (CBG_17302): Protein CBR-MIG-2 [K04392]
Cbr-crp-1 (CBG_09601): Protein CBR-CRP-1 [K04393]
Cbr-cdc-42 (CBG_13013): Protein CBR-CDC-42 [K04393]
CBG_07560: Protein CBG07560 [K03083; EC 2.7.11.26]
Cbr-gsk-3 (CBG_07972): Protein CBR-GSK-3 [K03083; EC 2.7.11.26]
CBG_20633: Protein CBG20633 [K03083; EC 2.7.11.26]
Cbr-wrm-1 (CBG_09006): Protein CBR-WRM-1 [K02105]
Cbr-bar-1 (CBG_10985): Protein CBR-BAR-1 [K02105]
Cbr-hmp-2 (CBG_19745): Protein CBR-HMP-2 [K02105]
Cbr-cyd-1 (CBG_02768): Protein CBR-CYD-1 [K10151]
CBG_00206: Protein CBG00206 [K04456; EC 2.7.11.1]
Cbr-akt-1 (CBG_09565): Protein CBR-AKT-1 [K04456; EC 2.7.11.1]
Cbr-let-363 (CBG_12850): Protein CBR-LET-363 [K07203; EC 2.7.11.1]
Cbr-kin-32 (CBG_10801): Protein CBR-KIN-32 [K05725; EC 2.7.10.2]
Cbr-src-1 (CBG_22259): Protein CBR-SRC-1 [K05704; EC 2.7.10.2]
Cbr-age-1 (CBG_02868): Protein CBR-AGE-1 [K00922; EC 2.7.1.153]
Cbr-aap-1 (CBG_10815): Protein CBR-AAP-1 [K02649]
Cbr-let-23 (CBG_00911): Protein CBR-LET-23 [K04361; EC 2.7.10.1]
CBG_17535: Protein CBG17535 [K05096; EC 2.7.10.1]
Cbr-ver-3 (CBG_17536): Protein CBR-VER-3 [K05096; EC 2.7.10.1]
CBG_10839: Protein CBG10839 [K05099; EC 2.7.10.1]
Cbr-nck-1 (CBG_14353): Protein CBR-NCK-1 [K19862]

Name of this pathway: Integrin signaling - Caenorhabditis briggsae (nematode)
KEGG pathway cbr04518
